D-erythroascorbate biosynthesis in Penicillium nordicum

Class: Cofactor biosynthesis. Proteins placed by automatic annotation (unreviewed entries).

Sub-pathway: dehydro-D-arabinono-1,4-lactone from D-arabinose
Step 2 of 2: D-arabinono-1,4-lactone oxidase (EC 1.1.3.37). Genes: ACN38_g3803 (A0A0M9WHP3)
  D-arabinono-1,4-lactone + O2 = dehydro-D-arabinono-1,4-lactone + H2O2 + H(+) [RHEA:23756]
